Organism: Gossypium australe. Proteins placed by automatic annotation (unreviewed entries).

Sub-pathway: alpha-D-mannose 1-phosphate from D-fructose 6-phosphate
Step 1 of 2: mannose-6-phosphate isomerase (EC 5.3.1.8). Genes: EPI10_027651 (A0A5B6UZN6), EPI10_024863 (A0A5B6W052)
  D-mannose 6-phosphate = D-fructose 6-phosphate [RHEA:12356]
Step 2 of 2: phosphomannomutase (EC 5.4.2.8). Genes: pmmA (EPI10_028717, A0A5B6UVP1), pmmA (EPI10_015136, A0A5B6VK00)
  alpha-D-mannose 1-phosphate = D-mannose 6-phosphate [RHEA:11140]

Not placed at a step:
Member: diphthine--ammonia ligase (EC 6.3.1.14). Genes: pmi40 (EPI10_021141, A0A5B6WHZ6)
  diphthine-[translation elongation factor 2] + NH4(+) + ATP = diphthamide-[translation elongation factor 2] + AMP + diphosphate + H(+) [RHEA:19753]
Other members. Genes: gmppB (EPI10_008142, A0A5B6V446), gmppB (EPI10_008531, A0A5B6V550), gmppB (EPI10_022207, A0A5B6WKU3)

Pathway: GDP-alpha-D-mannose biosynthesis (nucleotide-sugar biosynthesis) in Gossypium australe.
